Organism: Pseudohalioglobus lutimaris. Proteins placed by automatic annotation (unreviewed entries).

Member: D-glycero-beta-D-manno-heptose-7-phosphate kinase (EC 2.7.1.167); D-glycero-beta-D-manno-heptose 1-phosphate adenylyltransferase (EC 2.7.7.70). Genes: hldE (C0039_01420, A0A2N5X8L5)
  D-glycero-beta-D-manno-heptose 7-phosphate + ATP = D-glycero-beta-D-manno-heptose 1,7-bisphosphate + ADP + H(+) [RHEA:27473]
  D-glycero-beta-D-manno-heptose 1-phosphate + ATP + H(+) = ADP-D-glycero-beta-D-manno-heptose + diphosphate [RHEA:27465]
Member: lipid IVA 3-deoxy-D-manno-octulosonic acid transferase (EC 2.4.99.12). Genes: C0039_01405 (A0A2N5X947)
  lipid IVA (E. coli) + CMP-3-deoxy-beta-D-manno-octulosonate = alpha-Kdo-(2->6)-lipid IVA (E. coli) + CMP + H(+) [RHEA:28066]
Other members. Genes: C0039_01495 (A0A2N5X8L9)

Pathway: LPS core biosynthesis (bacterial outer membrane biogenesis) in Pseudohalioglobus lutimaris.
